Selenocysteinyl-tRNA(Sec) biosynthesis in Oceanispirochaeta crateris

Class: Aminoacyl-tRNA biosynthesis. Proteins placed by automatic annotation (unreviewed entries).

Sub-pathway: L-seryl-tRNA(Sec) from L-serine and tRNA(Sec)
Step 1 of 1: serine--tRNA ligase (EC 6.1.1.11). Genes: serS (EXM22_10635, A0A5C1QM65)
  tRNA(Sec) + L-serine + ATP = L-seryl-tRNA(Sec) + AMP + diphosphate + H(+) [RHEA:42580]
  tRNA(Ser) + L-serine + ATP = L-seryl-tRNA(Ser) + AMP + diphosphate + H(+) [RHEA:12292]
